GMP biosynthesis in Hermetia illucens

Class: Purine metabolism. Proteins placed by automatic annotation (unreviewed entries).

Other members. Genes: HERILL_LOCUS1881 (A0A7R8UDE4)
